Pentose and glucuronate interconversion in Erwinia mallotivora

Class: Carbohydrate metabolism. Proteins placed by automatic annotation (unreviewed entries).

Member: glucuronate isomerase (EC 5.3.1.12). Genes: uxaC (BG55_17685, A0A014N4D3)
  D-glucuronate = D-fructuronate [RHEA:13049]
  aldehydo-D-galacturonate = keto-D-tagaturonate [RHEA:27702]
Member: mannonate dehydratase (EC 4.2.1.8). Genes: uxuA (BG55_17365, A0A014LXS7), uxuA (BG55_16195, A0A014LYG5)
  D-mannonate = 2-dehydro-3-deoxy-D-gluconate + H2O [RHEA:20097]
